tRNA modification in Iamia majanohamensis DSM 19957

Genome GCF_028532485.1 (Actinomycetota); 30 of 67 orthologous groups present.

- DusA, tRNA-dihydrouridine synthase (COG0042; EC 1.3.1.91): PO878_RS01465 (WP_272736907.1, 378 aa)
- MiaA, tRNA A37 N6-isopentenylltransferase MiaA (COG0324; EC 2.5.1.75): PO878_RS12730 (WP_272734886.1, 309 aa)
- MiaB, tRNA A37 methylthiotransferase MiaB (COG0621; EC 2.8.4.3): PO878_RS12740 (WP_272734888.1, 477 aa), PO878_RS12825 (WP_272734905.1, 436 aa)
- TsaB, tRNA A37 threonylcarbamoyladenosine modification protein TsaB (COG1214): PO878_RS19170 (WP_272736145.1, 240 aa)
- TsaC, tRNA A37 threonylcarbamoyladenosine synthetase subunit TsaC/SUA5/YrdC (COG0009; EC 2.7.7.87): PO878_RS18260 (WP_272735968.1, 206 aa)
- TsaD, tRNA A37 threonylcarbamoyltransferase TsaD (COG0533; EC 2.3.1.234): PO878_RS19160 (WP_272736143.1, 345 aa)
- TsaE, tRNA A37 threonylcarbamoyladenosine biosynthesis protein TsaE (COG0802): PO878_RS19175 (WP_272736146.1, 179 aa)
- TrmB, tRNA G46 N7-methylase TrmB (COG0220; EC 2.1.1.33): PO878_RS21340 (WP_272736560.1, 204 aa)
- TrmD, tRNA G37 N-methylase TrmD (COG0336; EC 2.1.1.228): PO878_RS13175 (WP_272734973.1, 261 aa)
- MnmA, tRNA U34 2-thiouridine synthase MnmA/TrmU, contains the PP-loop ATPase domain (COG0482; EC 2.8.1.13): PO878_RS18060 (WP_272735929.1, 349 aa)
- PcnB, tRNA nucleotidyltransferase/poly(A) polymerase (COG0617; EC 2.7.7.72): PO878_RS21600 (WP_272736609.1, 466 aa)
- QueA, S-adenosylmethionine:tRNA-ribosyltransferase-isomerase (queuine synthetase) (COG0809; EC 2.4.99.17): PO878_RS09640 (WP_272738500.1, 346 aa), PO878_RS20540 (WP_272736406.1, 357 aa)
- QueC, 7-cyano-7-deazaguanine synthase (queuosine biosynthesis) (COG0603; EC 6.3.4.20): PO878_RS06775 (WP_272737947.1, 585 aa)
- QueG, Epoxyqueuosine reductase QueG (queuosine biosynthesis) (COG1600; EC 1.17.99.6): PO878_RS12275 (WP_272734801.1, 390 aa)
- Gcd14, tRNA A58 N-methylase Trm61 (COG2519; EC 2.1.1.220): PO878_RS10750 (WP_272738714.1, 313 aa)
- SpoU, tRNA G18 (ribose-2'-O)-methylase SpoU (COG0566; EC 2.1.1.34): PO878_RS03440 (WP_272737297.1, 326 aa), PO878_RS06335 (WP_272737862.1, 210 aa), PO878_RS11485 (WP_272734645.1, 258 aa), PO878_RS16900 (WP_272735706.1, 276 aa), PO878_RS20325 (WP_272736363.1, 278 aa)
- TadA, tRNA(Arg) A34 adenosine deaminase TadA (COG0590; EC 3.5.4.33): PO878_RS01235 (WP_272736863.1, 157 aa)
- RluF, tRNA(Tyr)-35 pseudouridylate synthase RluF (COG1187): PO878_RS10450 (WP_272738656.1, 245 aa)
- Tgt, Queuine/archaeosine tRNA-ribosyltransferase (COG0343; EC 2.4.2.29): PO878_RS09645 (WP_272738501.1, 379 aa)
- TilS, tRNA(Ile)-lysidine synthase TilS/MesJ or tRNA-C32 2-thiocytidine synthase TtcA (COG0037; EC 6.3.4.19;EC 2.8.1.-): PO878_RS10745 (WP_272738713.1, 309 aa), PO878_RS18410 (WP_272735998.1, 300 aa)
- Trm4, tRNA-C34 or C48 C5-methylase Trm4/Trm9 (COG0144; EC:2.1.1.229;EC 2.1.1.-): PO878_RS11595 (WP_272734666.1, 435 aa)
- TrmA, tRNA/tmRNA/rRNA uracil-C5-methylase, TrmA/RlmC/RlmD family (COG2265; EC 2.1.1.35;EC 2.1.1.189;EC 2.1.1.190): PO878_RS08535 (WP_272738286.1, 408 aa)
- Dcm, tRNA-C38 C5-methylase DNMT2/TRDMT1 (COG0270; EC 2.1.1.204): PO878_RS20185 (WP_272736337.1, 345 aa)
- CmoB, tRNA-U34 carboxymethyltransferase CmoB (COG0500; EC 2.5.1.-): PO878_RS03750 (WP_272737356.1, 209 aa)
- CmoM, tRNA-U34 5-carboxymethoxyuridine methylase CmoM (COG2227; EC:2.1.1.-): PO878_RS05135 (WP_272737623.1, 212 aa), PO878_RS20445 (WP_272736387.1, 198 aa), PO878_RS21575 (WP_272736604.1, 254 aa)
- TapT, tRNA-U47 aminocarboxypropyltransferase TapT (COG1187; EC:2.5.1.25): PO878_RS10450 (WP_272738656.1, 245 aa)
- TrmR, tRNA 5-hydroxyU34 O-methylase TrmR/YrrM (COG4122; EC 2.1.1.-): PO878_RS09220 (WP_272738417.1, 220 aa), PO878_RS11285 (WP_272734606.1, 254 aa), PO878_RS16455 (WP_272735618.1, 272 aa)
- Trm14, tRNA-G6 N2-methylase Trm14 (COG0116; EC 2.1.1.256): PO878_RS06830 (WP_272737958.1, 389 aa)
- TruA, tRNA-U38,U39,U40 pseudouridine synthase TruA (COG0101; EC 5.4.99.12): PO878_RS19255 (WP_272736162.1, 277 aa)
- TruB, tRNA-U55 pseudouridine synthase TruB (COG0130; EC 5.4.99.25): PO878_RS12955 (WP_272734931.1, 299 aa)
Not found in this genome: MiaE (COG4445), TcdA (COG1179), Bud32 (COG3642), Pcc1 (COG2892), Trm11 (COG1041), MnmC (COG4121), MnmE (COG0486), MnmG (COG0445), QueD (COG0720), QueE (COG0602), QueFC (COG0780), CCA1 (COG1746), Cgi121 (COG1617), Pus10 (COG1258), SEN2 (COG1676), SelU (COG2603), Tan1 (COG1818), Thg1 (COG4021), TiaS (COG1571), TmcA (COG1444), TmcAL (COG1323), Trl1 (COG5324), Trm5 (COG2520), Trm7 (COG0293), TrmFO (COG1206), TrmJ (COG0565), TrmK (COG2384), TrmL (COG0219), TrmN6 (COG4123), TrmO (COG1720), TrmY (COG1901), Trm1 (COG1867), Trm10 (COG2419), TruD (COG0585), Tyw1 (COG0731), Tyw3 (COG1590),  (COG2117)
